Organism: Durio zibethinus
Source: MapMan bin assignment (PLAZA 5.0)

Genes assigned to this bin (37):
Duzib106G1220, Duzib106G1701, Duzib132G0137, Duzib132G0484, Duzib147G0494, Duzib160G0380, Duzib160G0386, Duzib170G0344, Duzib170G0890, Duzib177G0728, Duzib187G0140, Duzib187G0720, Duzib187G0867, Duzib187G1054, Duzib187G1103, Duzib192G0725, Duzib192G1015, Duzib213G0012, Duzib213G0110, Duzib213G0129, Duzib213G0270, Duzib213G0501, Duzib213G0534, Duzib213G0552, Duzib213G0864,
Duzib235G0134, Duzib235G1062, Duzib235G1066, Duzib235G1183, Duzib235G1484, Duzib248G0045, Duzib248G1250, Duzib264G0785, Duzib268G0408, Duzib268G0672, Duzib268G0702, Duzib268G1466

MapMan bin: Secondary metabolism > terpenoids > terpene biosynthesis > mono-/sesquiterpene-/diterpene synthase
Identifier: 9.1.4.2
Parent bin: Secondary metabolism > terpenoids > terpene biosynthesis
